L-phenylalanine biosynthesis in Andreprevotia lacus DSM 23236

Class: Amino-acid biosynthesis. Proteins placed by automatic annotation (unreviewed entries).

Sub-pathway: phenylpyruvate from prephenate
Step 1 of 1: prephenate dehydratase (EC 4.2.1.51); chorismate mutase (EC 5.4.99.5). Genes: SAMN02745857_03458 (A0A1W1XY44)
  prephenate + H(+) = 3-phenylpyruvate + CO2 + H2O [RHEA:21648]
  chorismate = prephenate [RHEA:13897]
